One subsystem of EMBL GEMs Geodermatophilus taihuensis DSM 45962, a genome-scale metabolic model of Geodermatophilus taihuensis DSM 45962: 5 reactions and 13 genes.
The model file names no subsystems; reactions are grouped by the subsystem or pathway that their identifiers have in BiGG, VMH, KEGG or MetaCyc, so a group may be only a fragment of its pathway.

reaction | equation | compartment | EC | gene rule | PMID
Lacaldehyde reductase (R-propane-1,2-diol forming) | H+ + D-Lactaldehyde + NADH <=> (R)-Propane-1,2-diol + NAD+ | cytosol | 1.1.1.77 | WP_091560915.1 | -
Methylglyoxal synthase | Dihydroxyacetone phosphate => Methylglyoxal + Phosphate | cytosol | 4.2.3.3 | WP_091558812.1 (can also be spontaneous) | -
Aldose reductase (methylglyoxal) | H+ + Methylglyoxal + NADPH => Acetol + NADP+ | cytosol | 1.1.1.- | WP_091554106.1 or WP_091556419.1 or WP_091557421.1 or WP_091559100.1 or WP_091562322.1 or WP_091563460.1 or WP_091564230.1 | -
Lactoylglutathione lyase | Reduced glutathione + Methylglyoxal => (R)-S-Lactoylglutathione | cytosol | 4.4.1.5 | WP_091555661.1 | -
Hydroxyacylglutathione hydrolase | H2O + (R)-S-Lactoylglutathione => Reduced glutathione + H+ + D-Lactate | cytosol | 3.1.2.6 | WP_091554843.1 or WP_091562800.1 or WP_091563071.1 | -

Subsystem: Methylglyoxal Metabolism